A KEGG organism pathway
Organism: Moschus berezovskii (Chinese forest musk deer) (Eukaryotes > Animals > Mammals > Artiodactyla)
Genes are placed on KEGG's reference pathway by orthology. The organism may not use every step.

Interactions and regulation (reference wiring, genes placed by orthology)
- CRB2/CRB1 binds CRB2/CRB1.
- CDH1/129555178 [CDH1] binds CDH1/129555178 [CDH1].
- PARD3 binds PARD6B/PARD6A/PARD6G.
- PARD6B/PARD6A/PARD6G binds PRKCZ/PRKCI.
- PATJ binds PALS1.
- PALS1 binds AMOT.
- AMOT binds YAP1/WWTR1.
- WTIP/LIMD1/AJUBA inhibits SAV1 and LATS2/LATS1.
- LATS2/LATS1 inhibits YAP1/WWTR1 by phosphorylation.
- The complex of LLGL1/LLGL2 + SCRIB + DLG1 group (DLG1, DLG2, DLG3, DLG4, DLG5) indirectly inhibits YAP1/WWTR1.
- The complex of WWC1 + NF2 + FRMD1/FRMD6 indirectly activates STK3.
- STK3 activates LATS2/LATS1 and MOB1A/MOB1B/129536228 [MOB1] by phosphorylation.
- FBXW11/BTRC inhibits YAP1/WWTR1.
- CSNK1D/CSNK1E inhibits YAP1/WWTR1.
- The complex of YAP1/WWTR1 + TP73 induces expression of BBC3.
- The complex of YAP1/WWTR1 + TEAD4 group (TEAD4, TEAD3, TEAD2, TEAD1) induces expression of CCN2 and GLI2.
- TGFB1/TGFB2/TGFB3 activates TGFBR1/TGFBR2.
- TGFBR1/TGFBR2 activates SMAD2/SMAD3 by phosphorylation.
- SMAD2/SMAD3 activates BMPR1A group (BMPR1A, BMPR1B, BMPR2, 129536488 [BMPR1A]) and SMAD1 by phosphorylation.
- SMAD2/SMAD3 binds SMAD4.
- BMPR1A group activates SMAD1 by phosphorylation.
- SMAD1 binds SMAD4.
- The complex of SMAD7 + YAP1 inhibits TGFBR1/TGFBR2 and SMAD2/SMAD3.
- RASSF6 inhibits STK3.
- RASSF1 activates STK3.
- PPP2CB group (PPP2CB, PPP2CA, PPP2R1A, PPP2R1B, PPP2R2A, PPP2R2B, PPP2R2C, 129539208 [PPP2C], 129564222 [PPP2C], 129563803 [PPP2R1], 129563804 [PPP2R1], 129542474 [PPP2R2]) inhibits STK3 by dephosphorylation.
- PPP2CB group activates YAP1/WWTR1 by dephosphorylation.
- The complex of PPP1CB group (PPP1CB, PPP1CC, PPP1CA, 129537845 [PPP1C]) + TP53BP2 activates YAP1/WWTR1 by dephosphorylation.
- YAP1/WWTR1 induces expression of AREG, BIRC5, AFP, ITGB2 and FGF1.
- The complex of SMAD4 + YAP1/WWTR1 + SMAD2/SMAD3 induces expression of SMAD7, SERPINE1 and CCN2.
- BMP2 group (BMP2, BMP4, BMP5, BMP6, BMP7, GDF5, GDF6, GDF7, AMH, 129540874 [BMP8], 129541464 [BMP8]) activates BMPR1A group.
- WNT1 group (WNT1, WNT2B, WNT2, WNT3, WNT3A, WNT4, WNT5B, WNT5A, WNT6, WNT7B, WNT7A, WNT8B, WNT8A, WNT9B, WNT9A, WNT10B, WNT10A, WNT11, WNT16) activates FZD7 group (FZD7, FZD1, FZD2, FZD3, FZD4, FZD5, FZD8, FZD6, FZD10, FZD9).
- FZD7 group activates DVL2/DVL3/DVL1.
- The complex of CSNK1D/CSNK1E + DVL2/DVL3/DVL1 inhibits GSK3B.
- GSK3B inhibits the complex of CTNNB1/129561134 [CTNNB1] + APC2/APC + AXIN1/AXIN2 by phosphorylation.
- The complex of WWTR1 + YWHAQ group (YWHAQ, YWHAZ, YWHAB, YWHAE, YWHAH, YWHAG, 129535078 [YWHAB_Q_Z], 129536624 [YWHAB_Q_Z], 129551009 [YWHAB_Q_Z], 129555231 [YWHAB_Q_Z]) inhibits CSNK1D/CSNK1E.
- CTNNB1/129561134 [CTNNB1] activates TCF7 group (TCF7, TCF7L1, TCF7L2, LEF1).
- The complex of SMAD1 + SMAD4 + YAP1 induces expression of ID1 and ID2.
- The complex of TCF7 group + TEAD4 group + YAP1 induces expression of AXIN1/AXIN2, NKD1/NKD2, MYC, CCND1/CCND2/CCND3, SOX2, SNAI2 and BIRC2 group (BIRC2, BIRC3, BIRC5, 129564389 [BIRC2_3]).
- ACTG1/ACTB indirectly activates STK3.
- CTNNA2/CTNNA3/CTNNA1 activates YWHAQ group.
- YWHAQ group binds YAP1/WWTR1.

Genes
- WNT2B (129540551): protein Wnt-2b [K00182]
- WNT2 (129552418): protein Wnt-2 [K00182]
- WNT3 (129544517): proto-oncogene Wnt-3 isoform X1 [K00312]
- WNT3A (129559369): protein Wnt-3a [K00312]
- WNT4 (129537869): protein Wnt-4 [K00408]
- WNT5B (129536617): protein Wnt-5b [K00444]
- WNT5A (129547940): protein Wnt-5a isoform X1 [K00444]
- WNT6 (129538448): protein Wnt-6 [K00445]
- WNT7B (129535866): protein Wnt-7b isoform X1 [K00572]
- WNT7A (129547565): protein Wnt-7a isoform X1 [K00572]
- WNT8B (129555445): protein Wnt-8b [K00714]
- WNT8A (129559474): protein Wnt-8a [K00714]
- WNT9B (129544516): protein Wnt-9b [K01064]
- WNT9A (129559078): protein Wnt-9a [K01064]
- WNT10B (129536576): protein Wnt-10b [K01357]
- WNT10A (129538439): protein Wnt-10a [K01357]
- WNT11 (129554693): protein Wnt-11 [K01384]
- WNT16 (129552596): protein Wnt-16 [K01558]
- APC2 (129559054): adenomatous polyposis coli protein 2 isoform X1 [K02085]
- APC (129563180): adenomatous polyposis coli protein isoform X1 [K02085]
- CTNNB1 (129548107): catenin beta-1 [K02105]
- 129561134: catenin beta 1 [K02105]
- AXIN1 (129545182): axin-1 isoform X1 [K02157]
- FZD2 (129537813): frizzled-2 [K02235]
- FZD3 (129557498): frizzled-3 [K02329]
- DVL2 (129542604): segment polarity protein dishevelled homolog DVL-2 isoform X1 [K02353]
- DVL3 (129545265): segment polarity protein dishevelled homolog DVL-3 [K02353]
- DVL1 (129551414): segment polarity protein dishevelled homolog DVL-1 isoform X1 [K02353]
- FZD4 (129549073): frizzled-4 [K02354]
- FZD5 (129537548): frizzled-5 [K02375]
- FZD8 (129557900): frizzled-8 [K02375]
- FZD6 (129560137): frizzled-6 [K02376]
- FZD7 (129538169): frizzled-7 [K02432]
- FZD1 (129552206): frizzled-1 [K02432]
- TCF7 (129558296): transcription factor 7 isoform X1 [K02620]
- FZD10 (129542780): frizzled-10 [K02842]
- FZD9 (129545133): frizzled-9 [K02842]
- GSK3B (129561928): glycogen synthase kinase-3 beta isoform X1 [K03083; EC 2.7.11.26]
- WNT1 (129537207): proto-oncogene Wnt-1 [K03209]
- NKD1 (129547116): protein naked cuticle homolog 1 [K03213]
- NKD2 (129553399): protein naked cuticle homolog 2 isoform X1 [K03213]
- FBXW11 (129553143): F-box/WD repeat-containing protein 11 isoform X1 [K03362]
- BTRC (129555427): F-box/WD repeat-containing protein 1A isoform X1 [K03362]
- PPP2R1A (129546445): serine/threonine-protein phosphatase 2A 65 kDa regulatory subunit A alpha isoform [K03456]
- PPP2R1B (129554318): serine/threonine-protein phosphatase 2A 65 kDa regulatory subunit A beta isoform [K03456]
- 129563803: serine/threonine-protein phosphatase 2A 65 kDa regulatory subunit A alpha isoform-like [K03456]
- 129563804: serine/threonine-protein phosphatase 2A 65 kDa regulatory subunit A alpha isoform-like [K03456]
- SERPINE1 (129545661): plasminogen activator inhibitor 1 isoform X1 [K03982]
- PARD3 (129557434): partitioning defective 3 homolog isoform X1 [K04237]
- 129542474: serine/threonine-protein phosphatase 2A 55 kDa regulatory subunit B alpha isoform-like [K04354]
- PPP2R2A (129556913): serine/threonine-protein phosphatase 2A 55 kDa regulatory subunit B alpha isoform isoform X1 [K04354]
- PPP2R2B (129559074): serine/threonine-protein phosphatase 2A 55 kDa regulatory subunit B beta isoform [K04354]
- PPP2R2C (129562057): protein phosphatase 2, regulatory subunit B, gamma [K04354]
- MYC (129560340): myc proto-oncogene protein [K04377]
- 129539208: serine/threonine-protein phosphatase 2A catalytic subunit beta isoform-like [K04382; EC 3.1.3.16]
- PPP2CB (129549379): serine/threonine-protein phosphatase 2A catalytic subunit beta isoform [K04382; EC 3.1.3.16]
- PPP2CA (129558414): serine/threonine-protein phosphatase 2A catalytic subunit alpha isoform [K04382; EC 3.1.3.16]
- 129564222: serine/threonine-protein phosphatase 2A catalytic subunit alpha isoform-like [K04382; EC 3.1.3.16]
- AXIN2 (129544790): axin-2 isoform X1 [K04385]
- TGFBR2 (129548192): TGF-beta receptor type-2 isoform X1 [K04388; EC 2.7.11.30]
- STK3 (129560363): serine/threonine-protein kinase 3 [K04412]
- TCF7L1 (129538967): transcription factor 7-like 1 [K04490]
- TCF7L2 (129555340): transcription factor 7-like 2 isoform X1 [K04491]
- LEF1 (129561748): lymphoid enhancer-binding factor 1 isoform X1 [K04492]
- SMAD2 (129549831): mothers against decapentaplegic homolog 2 isoform X1 [K04500]
- SMAD4 (129549854): mothers against decapentaplegic homolog 4 [K04501]
- CCND1 (129548664): G1/S-specific cyclin-D1 [K04503]
- BMP4 (129563172): bone morphogenetic protein 4 isoform X1 [K04662]
- BMP5 (129543595): bone morphogenetic protein 5 [K04663]
- GDF5 (129555784): growth/differentiation factor 5 [K04664]
- AMH (129559599): muellerian-inhibiting factor [K04665]
- BMPR2 (129537933): bone morphogenetic protein receptor type-2 [K04671; EC 2.7.11.30]
- 129536488: bone morphogenetic protein receptor type-1A-like [K04673; EC 2.7.11.30]
- BMPR1A (129555646): bone morphogenetic protein receptor type-1A [K04673; EC 2.7.11.30]
- TGFBR1 (129556858): TGF-beta receptor type-1 isoform X1 [K04674; EC 2.7.11.30]
- SMAD1 (129542187): mothers against decapentaplegic homolog 1 isoform X1 [K04676]
- ID1 (129555685): DNA-binding protein inhibitor ID-1 [K04680]
- CDH1 (129546962): cadherin-1 [K05689]
- 129555178: LOW QUALITY PROTEIN: cadherin-1-like [K05689]
- CTNNA2 (129539609): catenin alpha-2 [K05691]
- CTNNA3 (129555791): catenin alpha-3 [K05691]
- CTNNA1 (129559468): catenin alpha-1 [K05691]
- ACTG1 (129544620): actin, cytoplasmic 2 [K05692]
- ACTB (129545772): actin, cytoplasmic 1 [K05692]
- SNAI2 (129560419): zinc finger protein SNAI2 [K05706]
- PRKCI (129545616): protein kinase C iota type [K06069; EC 2.7.11.13]
- PALS1 (129562720): protein PALS1 isoform X1 [K06091]
- PATJ (129540937): inaD-like protein isoform X1 [K06092]
- PARD6B (129535038): partitioning defective 6 homolog beta [K06093]
- PARD6A (129547002): partitioning defective 6 homolog alpha isoform X1 [K06093]
- PARD6G (129549547): partitioning defective 6 homolog gamma [K06093]
- LLGL1 (129544217): lethal(2) giant larvae protein homolog 1 isoform X1 [K06094]
- LLGL2 (129544719): LLGL scribble cell polarity complex component 2 isoform X1 [K06094]
- 129537845: serine/threonine-protein phosphatase PP1-gamma catalytic subunit [K06269; EC 3.1.3.16]
- PPP1CB (129539892): serine/threonine-protein phosphatase PP1-beta catalytic subunit [K06269; EC 3.1.3.16]
- PPP1CC (129542802): serine/threonine-protein phosphatase PP1-gamma catalytic subunit [K06269; EC 3.1.3.16]
- PPP1CA (129548700): serine/threonine-protein phosphatase PP1-alpha catalytic subunit isoform X1 [K06269; EC 3.1.3.16]
- ITGB2 (129548626): integrin beta-2 [K06464]
- YWHAE (129541281): 14-3-3 protein epsilon isoform X1 [K06630]
- 129536228: MOB kinase activator 1 [K06685]
- MOB1A (129539372): MOB kinase activator 1 [K06685]
- MOB1B (129561565): MOB kinase activator 1 [K06685]
- CCN2 (129561101): CCN family member 2 [K06827]
- BIRC5 (129544663): baculoviral IAP repeat-containing protein 5 [K08731]
- LATS2 (129556396): serine/threonine-protein kinase LATS2 [K08791; EC 2.7.11.1]
- LATS1 (129560830): serine/threonine-protein kinase LATS1 [K08791; EC 2.7.11.1]
- CSNK1D (129544581): casein kinase I isoform X1 [K08959; EC 2.7.11.1]
- CSNK1E (129535874): casein kinase I isoform X1 [K08960; EC 2.7.11.1]
- TEAD4 (129535712): transcriptional enhancer factor TEF-3 isoform X1 [K09448]
- TEAD3 (129543371): transcriptional enhancer factor TEF-5 [K09448]
- TEAD2 (129546553): transcriptional enhancer factor TEF-4 isoform X1 [K09448]
- TEAD1 (129554500): transcriptional enhancer factor TEF-1 isoform X1 [K09448]
- AREG (129562045): amphiregulin [K09782]
- RASSF1 (129547867): ras association domain-containing protein 1 isoform X1 [K09850]
- RASSF6 (129561734): Ras association domain-containing protein 6 [K09854]
- BBC3 (129546622): bcl-2-binding component 3 isoform X1 [K10132]
- TP73 (129551456): tumor protein p73 isoform X1 [K10148]
- CCND2 (129536390): G1/S-specific cyclin-D2 [K10151]
- CCND3 (129543836): G1/S-specific cyclin-D3 [K10152]
- DLG4 (129542591): disks large homolog 4 isoform X1 [K11828]
- DLG2 (129549056): disks large homolog 2 isoform X1 [K12075]
- DLG1 (129543789): disks large homolog 1 isoform X1 [K12076]
- TGFB1 (129546785): transforming growth factor beta-1 proprotein isoform X1 [K13375]
- TGFB2 (129551685): transforming growth factor beta-2 proprotein isoform X1 [K13376]
- TGFB3 (129562431): transforming growth factor beta-3 proprotein [K13377]
- BMPR1B (129561454): bone morphogenetic protein receptor type-1B isoform X1 [K13578; EC 2.7.11.30]
- BIRC2 (129554248): baculoviral IAP repeat-containing protein 2/3 [K16060]
- BIRC3 (129554250): baculoviral IAP repeat-containing protein 3 [K16060]
- 129564389: baculoviral IAP repeat-containing protein 2/3 [K16060]
- AFP (129562114): alpha-fetoprotein [K16144]
- SCRIB (129560185): protein scribble homolog isoform X1 [K16175]
- 129535078: 14-3-3 protein zeta/delta-like [K16197]
- 129536624: 14-3-3 protein zeta/delta-like [K16197]
- YWHAQ (129539050): 14-3-3 protein theta [K16197]
- 129551009: 14-3-3 protein zeta/delta-like [K16197]
- 129555231: 14-3-3 protein theta-like [K16197]
- YWHAZ (129559874): 14-3-3 protein zeta/delta [K16197]
- YWHAB (129564046): 14-3-3 protein beta/alpha [K16197]
- YWHAH (129542447): 14-3-3 protein eta [K16198]
- YWHAG (129545642): 14-3-3 protein gamma [K16198]
- BMP6 (129543830): bone morphogenetic protein 6 isoform X1 [K16620]
- BMP7 (129561674): bone morphogenetic protein 7 [K16621]
- 129540874: bone morphogenetic protein 8 [K16622]
- 129541464: bone morphogenetic protein 8 [K16622]
- CRB2 (129539984): protein crumbs [K16681]
- CRB1 (129551215): protein crumbs [K16681]
- WTIP (129546882): Wilms tumor protein 1-interacting protein [K16682]
- LIMD1 (129547747): LIM domain-containing protein 1 [K16682]
- AJUBA (129562450): LIM domain-containing protein ajuba [K16682]
- NF2 (129542231): merlin isoform X1 [K16684]
- WWC1 (129558967): protein KIBRA [K16685]
- SAV1 (129563209): scaffold protein salvador [K16686]
- YAP1 (129554251): transcriptional coactivator YAP1 [K16687]
- SOX2 (129550934): transcription factor SOX-2 [K16796]
- GLI2 (129537671): zinc finger protein GLI2 isoform X1 [K16798]
- AMOT (129564254): angiomotin isoform X1 [K16819]
- WWTR1 (129546717): WW domain-containing transcription regulator protein 1 [K16820]
- FRMD1 (129560828): FERM domain-containing protein 1 [K16821]
- FRMD6 (129563593): FERM domain-containing protein 6 [K16822]
- TP53BP2 (129551653): apoptosis-stimulating of p53 protein 2 [K16823]
- ID2 (129539629): DNA-binding protein inhibitor ID-2 [K17693]
- FGF1 (129559536): fibroblast growth factor 1 [K18496]
- PRKCZ (129551440): protein kinase C zeta type isoform X1 [K18952; EC 2.7.11.13]
- SMAD7 (129549837): mothers against decapentaplegic homolog 7 isoform X1 [K19631]
- GDF6 (129560389): growth/differentiation factor 6 [K20012]
- GDF7 (129539566): growth/differentiation factor 7 [K20013]
- DLG3 (129564388): disks large homolog 3 [K21098]
- BMP2 (129560159): bone morphogenetic protein 2 [K21283]
- SMAD3 (129562707): mothers against decapentaplegic homolog 3 isoform X1 [K23605]
- DLG5 (129555677): discs large protein 5 [K24050]

This pathway is Hippo signaling pathway - Moschus berezovskii (Chinese forest musk deer).
KEGG pathway mbez04390
Class: Environmental Information Processing > Signal transduction

Hippo signaling is an evolutionarily conserved signaling pathway that controls organ size from flies to humans. In humans and mice, the pathway consists of the MST1 and MST2 kinases, their cofactor Salvador and LATS1 and LATS2. In response to high cell densities, activated LATS1/2 phosphorylates the transcriptional coactivators YAP and TAZ, promoting its cytoplasmic localization, leading to cell apoptosis and restricting organ size overgrowth. When the Hippo pathway is inactivated at low cell density, YAP/TAZ translocates into the nucleus to bind to the transcription enhancer factor (TEAD/TEF) family of transcriptional factors to promote cell growth and proliferation. YAP/TAZ also interacts with other transcriptional factors or signaling molecules, by which Hippo pathway-mediated processes are interconnected with those of other key signaling cascades, such as those mediated by TGF-beta and Wnt growth factors.
